L-homocysteine biosynthesis in Pelomicrobium methylotrophicum

Class: Amino-acid biosynthesis. Proteins placed by automatic annotation (unreviewed entries).

Sub-pathway: L-homocysteine from S-adenosyl-L-homocysteine
Step 1 of 1: adenosylhomocysteinase (EC 3.13.2.1). Genes: ahcY (FR698_15435, A0A5C7EHS8)
  S-adenosyl-L-homocysteine + H2O = L-homocysteine + adenosine [RHEA:21708]
